A KEGG organism pathway
Organism: Enterobacter intestinihominis (Prokaryotes > Bacteria > Enterobacteria > Enterobacter)
Projected from a reference pathway through KEGG orthologs, so not all of it need apply to this organism.
Only part of this genome's gene assignments is listed here.

Reaction sequence 1 (genes listed for only part of it)
1) Chorismate <=> Isochorismate (R01717, EC 5.4.4.2). Catalysed by menaquinone-specific isochorismate synthase: menF (ACN6BD_15025).
2) Isochorismate => 2-Succinyl-5-enolpyruvyl-6-hydroxy-3-cyclohexene-1-carboxylate. Reaction R08165.
3) 2-Succinyl-5-enolpyruvyl-6-hydroxy-3-cyclohexene-1-carboxylate => (1R,6R)-6-Hydroxy-2-succinylcyclohexa-2,4-diene-1-carboxylate. Reaction R08166.
4) (1R,6R)-6-Hydroxy-2-succinylcyclohexa-2,4-diene-1-carboxylate => 2-Succinylbenzoate. 2-Succinylbenzoate + H2O <=> (1R,6R)-6-Hydroxy-2-succinylcyclohexa-2,4-diene-1-carboxylate (R04031, EC 4.2.1.113). Catalysed by o-succinylbenzoate synthase: menC (ACN6BD_15005).
5) 2-Succinylbenzoate => 2-Succinylbenzoyl-CoA. ATP + 2-Succinylbenzoate + CoA <=> AMP + Diphosphate + 2-Succinylbenzoyl-CoA (R04030, EC 6.2.1.26). Catalysed by o-succinylbenzoate---CoA ligase: menE (ACN6BD_15000).
6) 2-Succinylbenzoyl-CoA <=> 1,4-Dihydroxy-2-naphthoyl-CoA. Reaction R07263.
7) 1,4-Dihydroxy-2-naphthoyl-CoA => 1,4-Dihydroxy-2-naphthoate. 1,4-Dihydroxy-2-naphthoyl-CoA + H2O <=> 1,4-Dihydroxy-2-naphthoate + CoA (R07262, EC 3.1.2.28). Catalysed by 1,4-dihydroxy-2-naphthoyl-CoA hydrolase: menI (ACN6BD_08955).
8) 1,4-Dihydroxy-2-naphthoate + all-trans-Polyprenyl diphosphate => Demethylmenaquinol. all-trans-Polyprenyl diphosphate + 1,4-Dihydroxy-2-naphthoate <=> Demethylmenaquinol + Diphosphate + CO2 (R10757, EC 2.5.1.74). Catalysed by 1,4-dihydroxy-2-naphthoate polyprenyltransferase: menA (ACN6BD_22040).
9) Demethylmenaquinol => Menaquinol. Reaction R09736.

Reaction sequence 2 (genes listed for only part of it)
1) Chorismate <=> 4-Hydroxybenzoate. Reaction R01302.
2) 4-Hydroxybenzoate + all-trans-Polyprenyl diphosphate => 4-Hydroxy-3-polyprenylbenzoate. Reaction R05000.
3) 4-Hydroxy-3-polyprenylbenzoate => 2-Polyprenylphenol. Reaction R04985.
4) 2-Polyprenylphenol => 2-Polyprenyl-6-hydroxyphenol. 2-Polyprenylphenol + NADPH + H+ + Oxygen <=> 2-Polyprenyl-6-hydroxyphenol + NADP+ + H2O (R08768, EC 1.14.13.240). Catalysed by 2-polyprenylphenol 6-hydroxylase: ubiI (ACN6BD_18240).
5) 2-Polyprenyl-6-hydroxyphenol => 2-Polyprenyl-6-methoxyphenol. 2-Polyprenyl-6-hydroxyphenol + S-Adenosyl-L-methionine <=> 2-Polyprenyl-6-methoxyphenol + S-Adenosyl-L-homocysteine (R08769, EC 2.1.1.222). Catalysed by 2-polyprenyl-6-hydroxyphenyl methylase / 3-demethylubiquinone-9 3-methyltransferase: ubiG (ACN6BD_14920).
6) 2-Polyprenyl-6-methoxyphenol => 2-Methoxy-6-all-trans-polyprenyl-1,4-benzoquinol. 2-Polyprenyl-6-methoxyphenol + Oxygen <=> 2-Methoxy-6-all-trans-polyprenyl-1,4-benzoquinol + H2O (R12658, EC 1.14.13.-). Catalysed by 2-octaprenyl-6-methoxyphenol hydroxylase: ubiH (ACN6BD_18245).
7) 2-Methoxy-6-all-trans-polyprenyl-1,4-benzoquinol => 5-Methoxy-2-methyl-3-(all-trans-polyprenyl)benzene-1,4-diol. Reaction R09737.
8) 5-Methoxy-2-methyl-3-(all-trans-polyprenyl)benzene-1,4-diol => 3-Demethylubiquinol. 5-Methoxy-2-methyl-3-(all-trans-polyprenyl)benzene-1,4-diol + Reduced acceptor + Oxygen <=> 3-Demethylubiquinol + Acceptor + H2O (R12067, EC 1.14.99.60). Catalysed by 3-demethoxyubiquinol 3-hydroxylase: ubiF (ACN6BD_06160).
9) 3-Demethylubiquinol => Ubiquinol. S-Adenosyl-L-methionine + 3-Demethylubiquinol <=> S-Adenosyl-L-homocysteine + Ubiquinol (R12657, EC 2.1.1.64). Catalysed by 2-polyprenyl-6-hydroxyphenyl methylase / 3-demethylubiquinone-9 3-methyltransferase: ubiG.

Further reactions
- 2-Polyprenylphenol => 2-Polyprenyl-6-hydroxyphenol. 2-Polyprenylphenol + Prephenate + Acceptor <=> 2-Polyprenyl-6-hydroxyphenol + Phenylpyruvate + CO2 + Reduced acceptor (R13439, EC 1.97.1.15). Catalysed by 2-(all-trans-polyprenyl)phenol 6-hydroxylase (prephenate) UbiU: ubiU (ACN6BD_19700).
- 2-Polyprenyl-6-methoxyphenol => 2-Methoxy-6-all-trans-polyprenyl-1,4-benzoquinol. 2-Polyprenyl-6-methoxyphenol + Prephenate + Acceptor <=> 2-Methoxy-6-all-trans-polyprenyl-1,4-benzoquinol + Phenylpyruvate + CO2 + Reduced acceptor (R13440, EC 1.97.1.15). Catalysed by 2-(all-trans-polyprenyl)phenol 6-hydroxylase (prephenate) UbiU: ubiU.
- 5-Methoxy-2-methyl-3-(all-trans-polyprenyl)benzene-1,4-diol => 3-Demethylubiquinol. 5-Methoxy-2-methyl-3-(all-trans-polyprenyl)benzene-1,4-diol + Prephenate + Acceptor <=> 3-Demethylubiquinol + Phenylpyruvate + CO2 + Reduced acceptor (R13441, EC 1.97.1.15). Catalysed by 2-(all-trans-polyprenyl)phenol 6-hydroxylase (prephenate) UbiU: ubiU.
- Phylloquinone => Phylloquinol. Phylloquinone + NADH + H+ <=> Phylloquinol + NAD+ (R03816, EC 1.6.5.2). Catalysed by NAD(P)H dehydrogenase (quinone): wrbA (ACN6BD_07795).
- Links 2-Polyprenyl-3-methyl-6-methoxy-1,4-benzoquinone and 2-Polyprenyl-3-methyl-5-hydroxy-6-methoxy-1,4-benzoquinone. 2-Polyprenyl-3-methyl-6-methoxy-1,4-benzoquinone + Reduced acceptor + Oxygen <=> 2-Polyprenyl-3-methyl-5-hydroxy-6-methoxy-1,4-benzoquinone + Acceptor + H2O (R08775, EC 1.14.13.-). Catalysed by 3-demethoxyubiquinol 3-hydroxylase: ubiF.
- Menaquinone => Menaquinol. Menaquinone + H+ + NADH <=> Menaquinol + NAD+ (R02964, EC 1.6.5.2). Catalysed by NAD(P)H dehydrogenase (quinone): wrbA.
- 2-Polyprenyl-6-methoxyphenol + Oxygen <=> 2-Polyprenyl-6-methoxy-1,4-benzoquinone + H2O (R08773, EC 1.14.13.-). Catalysed by 2-octaprenyl-6-methoxyphenol hydroxylase: ubiH.

Name of this pathway: Ubiquinone and other terpenoid-quinone biosynthesis - Enterobacter intestinihominis
KEGG pathway eit00130
Class: Metabolism > Metabolism of cofactors and vitamins

Ubiquinone (UQ), also called coenzyme Q, and plastoquinone (PQ) are electron carriers in oxidative phosphorylation and photosynthesis, respectively. The quinoid nucleus of ubiquinone is derived from the shikimate pathway; 4-hydroxybenzoate is directly formed from chorismate in bacteria, while it can be formed from either chorismate or tyrosine in yeast. The following biosynthesis of terpenoid moiety involves reactions of prenylation, decarboxylation, and three hydroxylations alternating with three methylations. The order of these reactions are somewhat different between bacteria and yeast. Phylloquinone (vitamin K1), menaquinone (vitamin K2), and tocopherol (vitamin E) are fat-soluble vitamins. Phylloquinone is a compound present in all photosynthetic plants serving as a cofactor for photosystem I-mediated electron transport. Menaquinone is an obligatory component of the electron-transfer pathway in bacteria.
